Organism: Pararhizobium polonicum. Proteins placed by automatic annotation (unreviewed entries).

Sub-pathway: L-tryptophan from chorismate
Step 1 of 5: anthranilate synthase (EC 4.1.3.27). Genes: ADU59_22450 (A0A1C7NW33)
  chorismate + L-glutamine = anthranilate + pyruvate + L-glutamate + H(+) [RHEA:21732]
Step 2 of 5: anthranilate phosphoribosyltransferase (EC 2.4.2.18). Genes: trpD (ADU59_18290, A0A1C7NYQ9)
  N-(5-phospho-beta-D-ribosyl)anthranilate + diphosphate = 5-phospho-alpha-D-ribose 1-diphosphate + anthranilate [RHEA:11768]
Step 3 of 5: phosphoribosylanthranilate isomerase (EC 5.3.1.24). Genes: trpF (ADU59_20240, A0A1C7NX37)
  N-(5-phospho-beta-D-ribosyl)anthranilate = 1-(2-carboxyphenylamino)-1-deoxy-D-ribulose 5-phosphate [RHEA:21540]
Step 4 of 5: indole-3-glycerol-phosphate synthase (EC 4.1.1.48). Genes: trpC (ADU59_18285, A0A1C7P372)
  1-(2-carboxyphenylamino)-1-deoxy-D-ribulose 5-phosphate + H(+) = (1S,2R)-1-C-(indol-3-yl)glycerol 3-phosphate + CO2 + H2O [RHEA:23476]
Step 5 of 5: tryptophan synthase (EC 4.2.1.20). Genes: trpA (ADU59_20230, A0A1C7NX26), trpB (ADU59_20235, A0A1C7NX51)
  (1S,2R)-1-C-(indol-3-yl)glycerol 3-phosphate + L-serine = D-glyceraldehyde 3-phosphate + L-tryptophan + H2O [RHEA:10532]

Pathway: L-tryptophan biosynthesis (amino-acid biosynthesis) in Pararhizobium polonicum.
